Organism: Pichia kudriavzevii. Proteins placed by automatic annotation (unreviewed entries).

Member: very-long-chain (3R)-3-hydroxyacyl-CoA dehydratase (EC 4.2.1.134). Genes: C5L36_0C02520 (A0A099P932)
  a very-long-chain (3R)-3-hydroxyacyl-CoA = a very-long-chain (2E)-enoyl-CoA + H2O [RHEA:45812]
Member: very-long-chain 3-oxoacyl-CoA reductase (EC 1.1.1.330). Genes: C5L36_0E00580 (A0A099P4V3)
  a very-long-chain (3R)-3-hydroxyacyl-CoA + NADP(+) = a very-long-chain 3-oxoacyl-CoA + NADPH + H(+) [RHEA:48680]
Other members. Genes: C5L36_0A04745 (A0A2U9QY07)

Pathway: fatty acid biosynthesis (lipid metabolism) in Pichia kudriavzevii.
